FAD biosynthesis in Saccharothrix australiensis

Class: Cofactor biosynthesis. Proteins placed by automatic annotation (unreviewed entries).

Sub-pathway: FAD from FMN
Step 1 of 1: FAD synthase (EC 2.7.7.2); riboflavin kinase (EC 2.7.1.26). Genes: C8E97_5660 (A0A495W5I3)
  FMN + ATP + H(+) = FAD + diphosphate [RHEA:17237]
  riboflavin + ATP = FMN + ADP + H(+) [RHEA:14357]
